Organism: Spirodela polyrhiza
Source: MapMan bin assignment (MapMan store resource 545)

Genes assigned to this bin (1):
- spipo19g0016400

MapMan bin: Secondary metabolism > phenolics > flavonoid biosynthesis > chalcones > chalcone synthase activity > substrate(CHS) adaptor of regulatory SCF ubiquitin ligase (KFB-CHS)
Identifier: 9.2.2.2.1.2
Parent bin: Secondary metabolism > phenolics > flavonoid biosynthesis > chalcones > chalcone synthase activity
